Arginine and proline metabolism - Flagellimonas cixiensis
KEGG pathway fcx00330
Organism: Flagellimonas cixiensis (Prokaryotes > Bacteria > Bacteroidota > Flagellimonas)
Projected from a reference pathway through KEGG orthologs, so not all of it need apply to this organism.
Only part of this genome's gene assignments is listed here.
Class: Metabolism > Amino acid metabolism

Proline metabolism (module M00972, complete in this genome)
1. L-Ornithine <=> L-Glutamate 5-semialdehyde. L-Ornithine + 2-Oxoglutarate <=> L-Glutamate 5-semialdehyde + L-Glutamate (R00667, EC 2.6.1.13). Catalysed by ornithine--oxo-acid transaminase: rocD (ABT310_11030).
2. L-Glutamate 5-semialdehyde <=> (S)-1-Pyrroline-5-carboxylate. L-Glutamate 5-semialdehyde <=> (S)-1-Pyrroline-5-carboxylate + H2O (R03314). Non-enzymatic.
3. (S)-1-Pyrroline-5-carboxylate <=> L-Proline. L-Proline + NAD+ <=> (S)-1-Pyrroline-5-carboxylate + NADH + H+ (R01248, EC 1.5.1.2). Catalysed by pyrroline-5-carboxylate reductase: proC (ABT310_04500), proC (ABT310_07990). Alternatively: L-Proline + NADP+ <=> (S)-1-Pyrroline-5-carboxylate + NADPH + H+ (R01251, EC 1.5.1.2). Catalysed by pyrroline-5-carboxylate reductase: proC.
4. L-Proline => (S)-1-Pyrroline-5-carboxylate. Reaction R01253.

Further reactions
- L-Arginine => Agmatine. L-Arginine <=> Agmatine + CO2 (R00566, EC 4.1.1.19). Catalysed by arginine decarboxylase: ABT310_00920.
- L-Glutamate => L-Glutamyl 5-phosphate. ATP + L-Glutamate <=> ADP + L-Glutamyl 5-phosphate (R00239, EC 2.7.2.11). Catalysed by glutamate 5-kinase: proB (ABT310_07985).
- L-1-Pyrroline-3-hydroxy-5-carboxylate => Hydroxyproline. Hydroxyproline + NAD+ <=> L-1-Pyrroline-3-hydroxy-5-carboxylate + NADH + H+ (R03291, EC 1.5.1.2). Catalysed by pyrroline-5-carboxylate reductase: proC.
- L-1-Pyrroline-3-hydroxy-5-carboxylate => Hydroxyproline. Hydroxyproline + NADP+ <=> L-1-Pyrroline-3-hydroxy-5-carboxylate + NADPH + H+ (R03293, EC 1.5.1.2). Catalysed by pyrroline-5-carboxylate reductase: proC.
- L-erythro-4-Hydroxyglutamate => (4R)-4-Hydroxy-2-oxoglutarate. L-erythro-4-Hydroxyglutamate + 2-Oxoglutarate <=> (4R)-4-Hydroxy-2-oxoglutarate + L-Glutamate (R05052, EC 2.6.1.1). Catalysed by aspartate aminotransferase: ABT310_09830.

Modules complete in this genome
- Proline biosynthesis, glutamate => proline (M00015)
- Proline metabolism (M00972)
